One carbon pool by folate in Candidatus Methylopumilus turicensis
Subsystem of KBase model GCF_000953015.1, a genome-scale metabolic model of Candidatus Methylopumilus turicensis. It holds 5 reactions and 3 genes.
The model file names no subsystems; reactions are grouped by the subsystem or pathway that their identifiers have in BiGG, VMH, KEGG or MetaCyc, so a group may be only a fragment of its pathway.

- NADP + 5-10-Methylenetetrahydrofolate ⇌ NADPH + 5-10-Methenyltetrahydrofolate in the cytosol. 5,10-methylenetetrahydrofolate:NADP+ oxidoreductase (EC 1.5.1.5), encoded by BN1209_RS00295. KEGG R01220.
- H2O + 5-10-Methenyltetrahydrofolate ⇌ H+ + 10-Formyltetrahydrofolate in the cytosol. 5,10-Methenyltetrahydrofolate 5-hydrolase(decyclizing) (EC 3.5.4.9), encoded by BN1209_RS00295. KEGG R01655.
- NADP + Tetrahydrofolate ⇌ NADPH + H+ + Dihydrofolate in the cytosol. 5,6,7,8-Tetrahydrofolate:NADP+ oxidoreductase (EC 1.5.1.3), encoded by BN1209_RS00890 or BN1209_RS02870. KEGG R00939.
- NADP + Dihydrofolate ⇌ NADPH + H+ + Folate in the cytosol. Dihydrofolate:NADP+ oxidoreductase (EC 1.5.1.3), encoded by BN1209_RS00890 or BN1209_RS02870. KEGG R02236.
- NADH + H+ + 5-10-Methylenetetrahydrofolate → NAD + 5-Methyltetrahydrofolate in the cytosol. 5-methyltetrahydrofolate:NAD+ oxidoreductase (EC 1.5.1.20), no gene assigned. KEGG R07168.